# Exopolysaccharide biosynthesis - Brassica rapa (field mustard)
KEGG pathway brp00543
Organism: Brassica rapa (field mustard) (Eukaryotes > Plants > Eudicots > Mustard family)
Derived from the reference map by orthology, which does not show that the pathway is active here.
Class: Metabolism > Glycan biosynthesis and metabolism

Genes
103870196: serine acetyltransferase 3, mitochondrial [K00640; EC 2.3.1.30]
103845106: serine acetyltransferase 5 [K00640; EC 2.3.1.30]
103832545: serine acetyltransferase 1, chloroplastic [K00640; EC 2.3.1.30]
103874110: serine acetyltransferase 2 [K00640; EC 2.3.1.30]
103871006: serine acetyltransferase 1, chloroplastic [K00640; EC 2.3.1.30]
103856800: serine acetyltransferase 5 [K00640; EC 2.3.1.30]
103868374: serine acetyltransferase 1, chloroplastic [K00640; EC 2.3.1.30]
